Organism: Georgenia thermotolerans. Proteins placed by automatic annotation (unreviewed entries).

Other members. Genes: efp (GB883_12625, A0A7J5UMW9)

Pathway: polypeptide chain elongation (protein biosynthesis) in Georgenia thermotolerans.
